Pathway: Methane metabolism - Cycloclasticus zancles
KEGG pathway cza00680
Organism: Cycloclasticus zancles (Prokaryotes > Bacteria > other Gammaproteobacteria > Cycloclasticus)
Derived from the reference map by orthology, which does not show that the pathway is active here.
Class: Metabolism > Energy metabolism

Methane is metabolized principally by methanotrophs and methanogens in the global carbon cycle. Methanotrophs consume methane as the only source of carbon, while methanogens produce methane as a metabolic byproduct. Methylotrophs, which are microorganisms that can obtain energy for growth by oxidizing one-carbon compounds, such as methanol and methane, are situated between methanotrophs and methanogens. Methanogens can obtain energy for growth by converting a limited number of substrates to methane under anaerobic conditions. Three types of methanogenic pathways are known: CO2 to methane, methanol to methane, and acetate to methane. Methanogens use 2-mercaptoethanesulfonate (CoM; coenzyme M) as the terminal methyl carrier in methanogenesis and have four enzymes for CoM biosynthesis. Coenzyme B-Coenzyme M heterodisulfide reductase (Hdr), requiring for the final reaction steps of methanogenic pathway, is divided into two types: cytoplasmic HdrABC in most methanogens and membrane-bound HdrED in Methanosarcina species. In methanotrophs and methyltrophs methane is oxidized to form formaldehyde, which is at the diverging point for further oxidation to CO2 for energy source and assimilation for biosynthesis. There are three pathways that convert formaldehyde to C2 or C3 compounds: serine pathway, ribulose monophosphate pathway, and xylulose monophosphate pathway. The first two pathways are found in prokaryotes and the third is found in yeast. As a special case of methylotrophs, various amines can be used as carbon sources in trimethylamine metabolism.

Serine biosynthesis, glycerate-3P => serine (module M00020, complete in this genome)
1. 3-Phospho-D-glycerate => 3-Phosphonooxypyruvate. 3-Phospho-D-glycerate + NAD+ <=> 3-Phosphonooxypyruvate + NADH + H+ (R01513, EC 1.1.1.95). Catalysed by D-3-phosphoglycerate dehydrogenase / 2-oxoglutarate reductase: serA (CYCME_1912).
2. 3-Phosphonooxypyruvate => O-Phospho-L-serine. O-Phospho-L-serine + 2-Oxoglutarate <=> 3-Phosphonooxypyruvate + L-Glutamate (R04173, EC 2.6.1.52). Catalysed by phosphoserine aminotransferase: serC (CYCME_1913).
3. O-Phospho-L-serine => L-Serine. O-Phospho-L-serine + H2O <=> L-Serine + Orthophosphate (R00582, EC 3.1.3.3). Catalysed by phosphoserine phosphatase: serB (CYCME_1656).

Formaldehyde assimilation, ribulose monophosphate pathway (module M00345, partly present)
1. D-Ribulose 5-phosphate + Formaldehyde => D-arabino-Hex-3-ulose 6-phosphate. Reaction R05338. No gene is listed for this step.
2. D-arabino-Hex-3-ulose 6-phosphate => D-Fructose 6-phosphate. Reaction R05339. No gene is listed for this step.
3. D-Fructose 6-phosphate => D-Fructose 1,6-bisphosphate. ATP + D-Fructose 6-phosphate <=> ADP + D-Fructose 1,6-bisphosphate (R00756, EC 2.7.1.11). Catalysed by ATP-dependent phosphofructokinase / diphosphate-dependent phosphofructokinase: CYCME_0393.
4. D-Fructose 1,6-bisphosphate <=> D-Glyceraldehyde 3-phosphate. D-Fructose 1,6-bisphosphate <=> Glycerone phosphate + D-Glyceraldehyde 3-phosphate (R01068, EC 4.1.2.13). Catalysed by fructose-bisphosphate aldolase, class II: fbaA (CYCME_1977).

Further reactions
* Glycine => L-Serine. 5,10-Methylenetetrahydrofolate + Glycine + H2O <=> Tetrahydrofolate + L-Serine (R00945, EC 2.1.2.1). Catalysed by glycine hydroxymethyltransferase: glyA (CYCME_0868).
* L-Serine => Hydroxypyruvate. L-Serine + Glyoxylate <=> Hydroxypyruvate + Glycine (R00588, EC 2.6.1.45). Catalysed by alanine-glyoxylate transaminase / serine-glyoxylate transaminase / serine-pyruvate transaminase: sgaA (CYCME_0947).
* 2-Phospho-D-glycerate <=> Phosphoenolpyruvate. 2-Phospho-D-glycerate <=> Phosphoenolpyruvate + H2O (R00658, EC 4.2.1.11). Catalysed by enolase 1/2/3: eno (CYCME_1568).
* Oxaloacetate => (S)-Malate. (S)-Malate + NAD+ <=> Oxaloacetate + NADH + H+ (R00342, EC 1.1.1.37). Catalysed by malate dehydrogenase: mdh (CYCME_1020).
* Acetate <=> Acetyl phosphate. ATP + Acetate <=> ADP + Acetyl phosphate (R00315, EC 2.7.2.1). Catalysed by acetate kinase: ackA (CYCME_1298).
* Acetate <=> Acetyl-CoA. ATP + Acetate + CoA <=> AMP + Diphosphate + Acetyl-CoA (R00235, EC 6.2.1.1). Catalysed by acetyl-CoA synthetase: acs (CYCME_0914), acs2 (CYCME_2047).
* (2R)-3-Sulfolactate => 3-Sulfopyruvate. (2R)-3-Sulfolactate + NAD+ <=> 3-Sulfopyruvate + NADH + H+ (R07136, EC 1.1.1.37). Catalysed by malate dehydrogenase: mdh.
* L-Serine => 5,10-Methylenetetrahydromethanopterin. L-Serine + 5,6,7,8-Tetrahydromethanopterin <=> 5,10-Methylenetetrahydromethanopterin + Glycine + H2O (R09099, EC 2.1.2.1). Catalysed by glycine hydroxymethyltransferase: glyA.
* 2-Phospho-D-glycerate <=> 3-Phospho-D-glycerate (R01518, EC 5.4.2.12). Catalysed by 2,3-bisphosphoglycerate-independent phosphoglycerate mutase: pgm (CYCME_0036).
* Formate => CO2. Formate + NAD+ <=> H+ + CO2 + NADH (R00519, EC 1.17.1.9). Catalysed by formate dehydrogenase major subunit: fdhA (CYCME_1023); formate dehydrogenase beta subunit: CYCME_1024.
* Pyruvate => Phosphoenolpyruvate. ATP + Pyruvate + H2O <=> AMP + Phosphoenolpyruvate + Orthophosphate (R00199, EC 2.7.9.2). Catalysed by pyruvate, water dikinase: ppsA (CYCME_0948).
* S-(Hydroxymethyl)glutathione => S-Formylglutathione. S-(Hydroxymethyl)glutathione + NAD+ <=> S-Formylglutathione + NADH + H+ (R06983, EC 1.1.1.284). Catalysed by S-(hydroxymethyl)glutathione dehydrogenase / alcohol dehydrogenase: adhC (CYCME_2188).

Modules complete in this genome
* Serine biosynthesis, glycerate-3P => serine (M00020)
